Organism: Callaeas wilsoni. Proteins placed by automatic annotation (unreviewed entries).

Member: phosphatidylinositol N-acetylglucosaminyltransferase (EC 2.4.1.198). Genes: Piga (CALWIL_R10717, A0A7L4KIE2)
  a 1,2-diacyl-sn-glycero-3-phospho-(1D-myo-inositol) + UDP-N-acetyl-alpha-D-glucosamine = a 6-(N-acetyl-alpha-D-glucosaminyl)-1-(1,2-diacyl-sn-glycero-3-phospho)-1D-myo-inositol + UDP + H(+) [RHEA:14789]
Other members. Genes: Pigo (CALWIL_R06196, A0A7L4KIC5), Pigg (CALWIL_R04443, A0A7L4KMV4), Pigu (CALWIL_R03798, A0A7L4KQ89), Pigp (CALWIL_R00904, A0A7L4L0F2), Pigw (CALWIL_R14601, A0A7L4L225), Pigk (CALWIL_R04342, A0A7L4L447), Pigm (CALWIL_R00589, A0A7L4L9E6), Pigl (CALWIL_R01017, A0A7L4L9W4), Pign (CALWIL_R08592, A0A7L4LBY4), Pigh (CALWIL_R11486, A0A7L4LGA2), Pigs (CALWIL_R05460, A0A7L4LLT3), Pigx (CALWIL_R03909, A0A7L4LMC1), Pigf (CALWIL_R05788, A0A7L4LMC3), Pigc (CALWIL_R07030, A0A7L4LNF8), Pigv (CALWIL_R14403, A0A7L4LQQ7)

Pathway: glycosylphosphatidylinositol-anchor biosynthesis (glycolipid biosynthesis) in Callaeas wilsoni.
